Organism: Vanilla planifolia
Source: MapMan bin assignment (PLAZA 5.0)

Genes assigned to this bin (1):
- HPP92_005570

MapMan bin: Protein biosynthesis > organelle machinery > plastidial ribosome > large ribosomal subunit proteome > component psRPL13
Identifier: 17.7.2.1.11
Parent bin: Protein biosynthesis > organelle machinery > plastidial ribosome > large ribosomal subunit proteome
